Carbohydrates and related molecules in Schleiferia thermophila str Yellowstone
Subsystem of EMBL GEMs Schleiferia thermophila str Yellowstone, a genome-scale metabolic model of Schleiferia thermophila str Yellowstone. It holds 3 reactions and 1 gene.
The model file names no subsystems; reactions are grouped by the subsystem or pathway that their identifiers have in BiGG, VMH, KEGG or MetaCyc, so a group may be only a fragment of its pathway.

reaction | equation | compartment | EC | gene rule | PMID
FORAMD | H2O + Formamide => Formate + Ammonium | cytosol | 3.5.1.49 | - | -
MCA: Methyl cis aconitase | 2-Methylcitrate <=> Methylisocitrate | cytosol | - | - | -
PGMT_B: B phosphoglucomutase | Beta D glucose 6 phosphate <=> Beta D Glucose 1 phosphate | cytosol | 5.4.2.6 | WP_037360023.1 | -